L-lysine biosynthesis via DAP pathway in Halobaculum saliterrae

Class: Amino-acid biosynthesis. Proteins placed by automatic annotation (unreviewed entries).

Sub-pathway: (S)-tetrahydrodipicolinate from L-aspartate
Step 1 of 4: aspartate kinase (EC 2.7.2.4). Genes: GRX01_02745 (A0A6B0SPD4)
  L-aspartate + ATP = 4-phospho-L-aspartate + ADP [RHEA:23776]
Step 3 of 4: 4-hydroxy-tetrahydrodipicolinate synthase (EC 4.3.3.7). Genes: dapA (GRX01_09180, A0A6B0T4T8)
  L-aspartate 4-semialdehyde + pyruvate = (2S,4S)-4-hydroxy-2,3,4,5-tetrahydrodipicolinate + H2O + H(+) [RHEA:34171]
Step 4 of 4: 4-hydroxy-tetrahydrodipicolinate reductase (EC 1.17.1.8). Genes: dapB (GRX01_09175, A0A6B0SRE6)
  (S)-2,3,4,5-tetrahydrodipicolinate + NAD(+) + H2O = (2S,4S)-4-hydroxy-2,3,4,5-tetrahydrodipicolinate + NADH + H(+) [RHEA:35323]
  (S)-2,3,4,5-tetrahydrodipicolinate + NADP(+) + H2O = (2S,4S)-4-hydroxy-2,3,4,5-tetrahydrodipicolinate + NADPH + H(+) [RHEA:35331]

Sub-pathway: DL-2,6-diaminopimelate from LL-2,6-diaminopimelate
Step 1 of 1: diaminopimelate epimerase (EC 5.1.1.7). Genes: dapF (GRX01_09160, A0A6B0SS73)
  (2S,6S)-2,6-diaminopimelate = meso-2,6-diaminopimelate [RHEA:15393]

Sub-pathway: L-lysine from DL-2,6-diaminopimelate
Step 1 of 1: diaminopimelate decarboxylase (EC 4.1.1.20). Genes: lysA (GRX01_09165, A0A6B0SV61)
  meso-2,6-diaminopimelate + H(+) = L-lysine + CO2 [RHEA:15101]
